Organism: Lolium perenne
Source: MapMan bin assignment (PLAZA 5.0)

Genes assigned to this bin (2):
- V3.Lp_chr3_0G7552
- V3.Lp_chr5_0G9432

MapMan bin: RNA processing > RNA surveillance > mRNA deadenylation-dependent decay > mRNA deadenylation > CCR4-NOT complex > component NOT4
Identifier: 16.4.2.1.2.6
Parent bin: RNA processing > RNA surveillance > mRNA deadenylation-dependent decay > mRNA deadenylation > CCR4-NOT complex
